L-arabinose degradation via L-ribulose in Bacillus subtilis

Class: Carbohydrate degradation. Proteins placed by automatic annotation (unreviewed entries).

Sub-pathway: D-xylulose 5-phosphate from L-arabinose (bacterial route)
Step 1 of 3: L-arabinose isomerase (EC 5.3.1.4). Genes: araA (C7F8M0)
  beta-L-arabinopyranose = L-ribulose [RHEA:14821]
